EMBL GEMs Rufibacter tibetensis 1351: Transport, Outer Membrane Porin
Organism: Rufibacter tibetensis 1351
70 reactions and 4 genes.
The model file names no subsystems; reactions are grouped by the subsystem or pathway that their identifiers have in BiGG, VMH, KEGG or MetaCyc, so a group may be only a fragment of its pathway.

1. 3 hydroxyphenylacetic acid transport via diffusion extracellular to periplasm (3hoxpactex)
   3 Hydroxyphenylacetic acid [extracellular space] <=> 3 Hydroxyphenylacetic acid [periplasm]
   Genes: WP_062542752.1

2. 5-Dehydro-D-gluconate transport via diffusion (extracellular to periplasm) (5DGLCNtex)
   5-Dehydro-D-gluconate [extracellular space] <=> 5-Dehydro-D-gluconate [periplasm]

3. Acetate transport via diffusion (extracellular to periplasm) (ACtex)
   Acetate [extracellular space] <=> Acetate [periplasm]
   Genes: WP_062544571.1 or WP_083470463.1

4. Adenine transport via diffusion (extracellular to periplasm) (ADEtex)
   Adenine [extracellular space] <=> Adenine [periplasm]

5. L-asparagine transport via diffusion (extracellular to periplasm) (ASNtex)
   L-Asparagine [extracellular space] <=> L-Asparagine [periplasm]

6. Arsenite transport via diffusion (extracellular to periplasm) (ASO3tex)
   Arsenite [extracellular space] <=> Arsenite [periplasm]

7. Butyrate transport via diffusion (extracellular to periplasm) (BUTtex)
   Butyrate (n-C4:0) [extracellular space] <=> Butyrate (n-C4:0) [periplasm]
   Genes: WP_062544571.1 or WP_083470463.1

8. Calcium (Ca+2) transport via diffusion (extracellular to periplasm) (CA2tex), EC 3.6.3.8
   Calcium [extracellular space] <=> Calcium [periplasm]
   Genes: WP_062544571.1 or WP_083470463.1

9. Cadmium (Cd+2) transport via diffusion (extracellular to periplasm) (CD2tex)
   Cadmium [extracellular space] <=> Cadmium [periplasm]
   Genes: WP_062544571.1 or WP_083470463.1

10. L-Cysteinylglycine transport via diffusion (extracellular to periplasm) (CGLYtex)
   Cys-Gly [extracellular space] <=> Cys-Gly [periplasm]

11. Choline transport via diffusion (extracellular to periplasm) (CHLtex)
   Choline [extracellular space] <=> Choline [periplasm]

12. Cellobiose transport transport via diffusion extracellular to periplasm (CLBtex)
   Cellobiose [extracellular space] <=> Cellobiose [periplasm]
   Genes: WP_062542752.1

13. Cellobiose transport via permease (CLBtpp)
   Cellobiose [periplasm] => Cellobiose [cytosol]

14. Chloride (Cl-1) transport via diffusion (extracellular to periplasm) (CLtex)
   Chloride [extracellular space] <=> Chloride [periplasm]
   Genes: WP_062544571.1 or WP_083470463.1

15. CO2 transport via diffusion (extracellular to periplasm) (CO2tex)
   CO2 [extracellular space] <=> CO2 [periplasm]
   Genes: WP_062544571.1 or WP_083470463.1

16. Cobalt (Co+2) transport via diffusion (extracellular to periplasm) (COBALT2tex)
   Co2+ [extracellular space] <=> Co2+ [periplasm]
   Genes: WP_062544571.1 or WP_083470463.1

17. Copper (Cu+2) transport via diffusion (extracellular to periplasm) (CU2tex)
   Cu2+ [extracellular space] <=> Cu2+ [periplasm]
   Genes: WP_062544571.1 or WP_083470463.1

18. L-cysteine transport via diffusion (extracellular to periplasm) (CYStex)
   L-Cysteine [extracellular space] <=> L-Cysteine [periplasm]

19. D-arabinose transport via diffusion (extracellular to periplasm) (DARBtex)
   D Arabinose [extracellular space] <=> D Arabinose [periplasm]
   Genes: WP_062542752.1

20. Ethanol transport via diffusion (extracellular to periplasm) (ETOHtex)
   Ethanol [extracellular space] <=> Ethanol [periplasm]
   Genes: WP_062544571.1 or WP_083470463.1

21. Iron (II) transport via diffusion (extracellular to periplasm) (FE2tex)
   Fe2+ [extracellular space] <=> Fe2+ [periplasm]
   Genes: WP_062544571.1 or WP_083470463.1

22. Iron (III) transport via diffusion (extracellular to periplasm) (FE3tex)
   Fe3+ [extracellular space] <=> Fe3+ [periplasm]
   Genes: WP_062544571.1 or WP_083470463.1

23. Formate transport via diffusion (extracellular to periplasm) (FORtex)
   Formate [extracellular space] <=> Formate [periplasm]
   Genes: WP_062544571.1 or WP_083470463.1

24. D-fructose transport via diffusion (extracellular to periplasm) (FRUtex)
   D-Fructose [extracellular space] <=> D-Fructose [periplasm]

25. L-fucose transport via diffusion (extracellular to periplasm) (FUCtex)
   L-Fucose [extracellular space] <=> L-Fucose [periplasm]

26. Fumarate transport via diffusion (extracellular to periplasm) (FUMtex)
   Fumarate [extracellular space] <=> Fumarate [periplasm]

27. Glycero-3-phosphoethanolamine transport via diffusion (extracellular to periplasm) (G3PEtex)
   Sn-Glycero-3-phosphoethanolamine [extracellular space] <=> Sn-Glycero-3-phosphoethanolamine [periplasm]

28. D-galacturonate transport via diffusion (extracellular to periplasm) (GALURtex)
   D-Galacturonate [extracellular space] <=> D-Galacturonate [periplasm]
   Genes: WP_062544571.1 or WP_083470463.1

29. D-glucuronat transport via diffusion (extracellular to periplasm) (GLCURtex)
   D-Glucuronate [extracellular space] <=> D-Glucuronate [periplasm]
   Genes: WP_062544571.1 or WP_083470463.1

30. L-glutamine transport via diffusion (extracellular to periplasm) (GLNtex)
   L-Glutamine [extracellular space] <=> L-Glutamine [periplasm]

31. Glycerol transport via diffusion (extracellular to periplasm) (GLYCtex)
   Glycerol [extracellular space] <=> Glycerol [periplasm]
   Genes: WP_062544571.1 or WP_083470463.1

32. Glutathione transport via diffusion (extracellular to periplasm) (GTHRDtex)
   Reduced glutathione [extracellular space] <=> Reduced glutathione [periplasm]

33. H2O transport via diffusion (extracellular to periplasm) (H2Otex)
   H2O [extracellular space] <=> H2O [periplasm]
   Genes: WP_062544571.1 or WP_071885573.1 or WP_083470463.1 (can also be spontaneous)

34. Hydrogen transport via diffusion (extracellular to periplasm) (H2tex)
   H2 [extracellular space] <=> H2 [periplasm]
   Genes: WP_062544571.1 or WP_083470463.1

35. L-homoserine transport via diffusion (extracellular to periplasm) (HOMtex)
   L-Homoserine [extracellular space] <=> L-Homoserine [periplasm]

36. Proton transport via diffusion (extracellular to periplasm) (Htex)
   H+ [extracellular space] <=> H+ [periplasm]
   Genes: WP_062544571.1 or WP_083470463.1

37. Hypoxanthine transport via diffusion (extracellular to periplasm) (HYXNtex)
   Hypoxanthine [extracellular space] <=> Hypoxanthine [periplasm]
   Genes: WP_062544571.1 or WP_083470463.1

38. L-idonate transport via diffusion (extracellular to periplasm) (IDONtex)
   L-Idonate [extracellular space] <=> L-Idonate [periplasm]

39. L-isoleucine transport via diffusion (extracellular to periplasm) (ILEtex)
   L-Isoleucine [extracellular space] <=> L-Isoleucine [periplasm]
   Genes: WP_062544571.1 or WP_083470463.1

40. Inositol transport via diffusion (extracellular to periplasm) (INSTtex)
   Myo-Inositol [extracellular space] <=> Myo-Inositol [periplasm]

41. Potassium transport via diffusion (extracellular to periplasm) (Ktex)
   Potassium [extracellular space] <=> Potassium [periplasm]
   Genes: WP_062544571.1 or WP_083470463.1

42. L-alanyl-D-glutamate transport via diffusion (extracellular to periplasm) (LALADGLUtex)
   L-alanine-D-glutamate [extracellular space] <=> L-alanine-D-glutamate [periplasm]

43. L-alanyl-L-glutamate transport via diffusion (extracellular to periplasm) (LALALGLUtex)
   L-alanine-L-glutamate [extracellular space] <=> L-alanine-L-glutamate [periplasm]

44. L-leucine transport via diffusion (extracellular to periplasm) (LEUtex)
   L-Leucine [extracellular space] <=> L-Leucine [periplasm]
   Genes: WP_062544571.1 or WP_083470463.1

45. L-Lyxose transport via diffusion (extracellular to periplasm) (LYXtex)
   L-Lyxose [extracellular space] <=> L-Lyxose [periplasm]

46. D-Malate transport via diffusion (extracellular to periplasm) (MALDtex)
   D-Malate [extracellular space] <=> D-Malate [periplasm]

47. Malate transport via diffusion (extracellular to periplasm) (MALtex)
   L-Malate [extracellular space] <=> L-Malate [periplasm]

48. Methanol transport via diffusion (extracellular to periplasm) (MEOHtex)
   Methanol [extracellular space] <=> Methanol [periplasm]
   Genes: WP_062544571.1 or WP_083470463.1

49. Magnesium (Mg+2) transport via diffusion (extracellular to periplasm) (MG2tex)
   Magnesium [extracellular space] <=> Magnesium [periplasm]
   Genes: WP_062544571.1 or WP_083470463.1

50. Manganese (Mn+2) transport via diffusion (extracellular to periplasm) (MNtex)
   Mn2+ [extracellular space] <=> Mn2+ [periplasm]
   Genes: WP_062544571.1 or WP_083470463.1

51. Sodium transport via diffusion (extracellular to periplasm) (NAtex)
   Sodium [extracellular space] <=> Sodium [periplasm]
   Genes: WP_062544571.1 or WP_083470463.1

52. Ammonia transport via diffusion (extracellular to periplasm) (NH4tex)
   Ammonium [extracellular space] <=> Ammonium [periplasm]
   Genes: WP_062544571.1 or WP_083470463.1 (can also be spontaneous)

53. Nickel transport via diffusion (extracellular to periplasm) (NI2tex)
   Nickel [extracellular space] <=> Nickel [periplasm]
   Genes: WP_062544571.1 or WP_083470463.1

54. Nitrite transport via diffusion (extracellular to periplasm) (NO2tex)
   Nitrite [extracellular space] <=> Nitrite [periplasm]
   Genes: WP_062544571.1 or WP_083470463.1

55. Nitrate transport via diffusion (extracellular to periplasm) (NO3tex)
   Nitrate [extracellular space] <=> Nitrate [periplasm]
   Genes: WP_062544571.1 or WP_083470463.1

56. Oxaloacetate transport via diffusion extracellular to periplasm (OAAtex), EC 5.3.2.2
   Oxaloacetate [extracellular space] <=> Oxaloacetate [periplasm]

57. Orotate transport via diffusion (extracellular to periplasm) (OROTtex)
   Orotate [extracellular space] <=> Orotate [periplasm]

58. Phosphate transport via diffusion (extracellular to periplasm) (PItex)
   Phosphate [extracellular space] <=> Phosphate [periplasm]
   Genes: WP_062544571.1 or WP_083470463.1

59. Propionate transport via diffusion (PPAtex)
   Propionate (n-C3:0) [extracellular space] <=> Propionate (n-C3:0) [periplasm]
   Genes: WP_062544571.1 or WP_083470463.1

60. L-Prolinylglycine transport via diffusion (extracellular to periplasm) (PROGLYtex)
   L-Prolinylglycine [extracellular space] <=> L-Prolinylglycine [periplasm]

61. Pyruvate transport via diffusion (extracellular to periplasm) (PYRtex)
   Pyruvate [extracellular space] <=> Pyruvate [periplasm]
   Genes: WP_062544571.1 or WP_083470463.1

62. Raffinose transport transport via diffusion extracellular to periplasm (RAFFtex)
   Raffinose [extracellular space] <=> Raffinose [periplasm]
   Genes: WP_062542752.1

63. L-rhamnose transport via diffusion (extracellular to periplasm) (RMNtex)
   L-Rhamnose [extracellular space] <=> L-Rhamnose [periplasm]

64. Sulfate transport via diffusion (extracellular to periplasm) (SO4tex)
   Sulfate [extracellular space] <=> Sulfate [periplasm]
   Genes: WP_062544571.1 or WP_083470463.1

65. Succinate transport via diffusion (extracellular to periplasm) (SUCCtex)
   Succinate [extracellular space] <=> Succinate [periplasm]

66. Trehalose transport via diffusion (extracellular to periplasm) (TREtex)
   Trehalose [extracellular space] <=> Trehalose [periplasm]

67. UMP transport via diffusion (extracellular to periplasm) (UMPtex)
   UMP [extracellular space] <=> UMP [periplasm]

68. L-valine transport via diffusion (extracellular to periplasm) (VALtex)
   L-Valine [extracellular space] <=> L-Valine [periplasm]
   Genes: WP_062544571.1 or WP_083470463.1

69. D-xylose transport via diffusion (extracellular to periplasm) (XYLtex)
   D-Xylose [extracellular space] <=> D-Xylose [periplasm]

70. Zinc (Zn+2) transport via diffusion (extracellular to periplasm) (Zn2tex)
   Zinc [extracellular space] <=> Zinc [periplasm]
   Genes: WP_062544571.1 or WP_083470463.1